Protein lipoylation via endogenous pathway in Acidipropionibacterium virtanenii

Class: Protein modification. Proteins placed by automatic annotation (unreviewed entries).

Sub-pathway: protein N(6)-(lipoyl)lysine from octanoyl-[acyl-carrier-protein]
Step 1 of 2: lipoyl(octanoyl) transferase (EC 2.3.1.181). Genes: lipB (JS278_02107, A0A344UVG1)
  octanoyl-[ACP] + L-lysyl-[protein] = N(6)-octanoyl-L-lysyl-[protein] + holo-[ACP] + H(+) [RHEA:17665]
Step 2 of 2: lipoyl synthase (EC 2.8.1.8). Genes: lipA (JS278_02111, A0A344UVG5)
  [[Fe-S] cluster scaffold protein carrying a second [4Fe-4S](2+) cluster] + N(6)-octanoyl-L-lysyl-[protein] + 2 oxidized [2Fe-2S]-[ferredoxin] + 2 S-adenosyl-L-methionine + 4 H(+) = [[Fe-S] cluster scaffold protein] + N(6)-[(R)-dihydrolipoyl]-L-lysyl-[protein] + 4 Fe(3+) + 2 hydrogen sulfide + 2 5'-deoxyadenosine + 2 L-methionine + 2 reduced [2Fe-2S]-[ferredoxin] [RHEA:16585]
